Organism: Acidipila rosea. Proteins placed by automatic annotation (unreviewed entries).

Sub-pathway: L-ornithine and urea from L-arginine
Step 1 of 1: arginase (EC 3.5.3.1). Genes: C7378_3243 (A0A4R1KZC5)
  L-arginine + H2O = urea + L-ornithine [RHEA:20569]

Pathway: urea cycle (nitrogen metabolism) in Acidipila rosea.
